Isopentenyl diphosphate biosynthesis via DXP pathway in Prochlorococcus marinus str. NATL2A

Class: Isoprenoid biosynthesis. Proteins placed by automatic annotation (unreviewed entries).

Sub-pathway: isopentenyl diphosphate from 1-deoxy-D-xylulose 5-phosphate
Step 4 of 6: 2-C-methyl-D-erythritol 2,4-cyclodiphosphate synthase (EC 4.6.1.12). Genes: ispF (PMN2A_0847, Q46JJ0)
  4-CDP-2-C-methyl-D-erythritol 2-phosphate = 2-C-methyl-D-erythritol 2,4-cyclic diphosphate + CMP [RHEA:23864]
Step 5 of 6: (E)-4-hydroxy-3-methylbut-2-enyl-diphosphate synthase (ferredoxin) (EC 1.17.7.1). Genes: ispG (PMN2A_0109, Q46LM7)
  (2E)-4-hydroxy-3-methylbut-2-enyl diphosphate + 2 oxidized [2Fe-2S]-[ferredoxin] + H2O = 2-C-methyl-D-erythritol 2,4-cyclic diphosphate + 2 reduced [2Fe-2S]-[ferredoxin] + H(+) [RHEA:26119]
